Depyrimidination

Organism: Mus musculus
Source: Reactome R-MMU-73928; GO: depyrimidination (GO:0045008)

Inferred computationally, by protein orthology, from the curated human pathway; names of forms and residue numbers follow that pathway's proteins.

Parent pathway: Base-Excision Repair, AP Site Formation
Child pathways:
- Recognition and association of DNA glycosylase with site containing an affected pyrimidine (followed by: Cleavage of the damaged pyrimidine)
- Cleavage of the damaged pyrimidine

PMID: 10583946

Participating genes (sub-pathways included) (8): Mbd4, Neil1, Neil2, Nthl1, Ogg1, Smug1, Tdg, Ung